Organism: Acinetobacter stercoris. Proteins placed by automatic annotation (unreviewed entries).

Sub-pathway: isopentenyl diphosphate from 1-deoxy-D-xylulose 5-phosphate
Step 1 of 6: 1-deoxy-D-xylulose-5-phosphate reductoisomerase (EC 1.1.1.267). Genes: dxr (KPC_0187, A0A2U3MUM9)
  2-C-methyl-D-erythritol 4-phosphate + NADP(+) = 1-deoxy-D-xylulose 5-phosphate + NADPH + H(+) [RHEA:13717]
Step 2 of 6: 2-C-methyl-D-erythritol 4-phosphate cytidylyltransferase (EC 2.7.7.60). Genes: ispD (KPC_1264, A0A2U3MXD0)
  2-C-methyl-D-erythritol 4-phosphate + CTP + H(+) = 4-CDP-2-C-methyl-D-erythritol + diphosphate [RHEA:13429]
Step 3 of 6: 4-(cytidine 5'-diphospho)-2-C-methyl-D-erythritol kinase (EC 2.7.1.148). Genes: ispE (KPC_1545, A0A2U3MY58)
  4-CDP-2-C-methyl-D-erythritol + ATP = 4-CDP-2-C-methyl-D-erythritol 2-phosphate + ADP + H(+) [RHEA:18437]
Step 4 of 6: 2-C-methyl-D-erythritol 2,4-cyclodiphosphate synthase (EC 4.6.1.12). Genes: ispF (KPC_1259, A0A2U3MXE7)
  4-CDP-2-C-methyl-D-erythritol 2-phosphate = 2-C-methyl-D-erythritol 2,4-cyclic diphosphate + CMP [RHEA:23864]
Step 5 of 6: (E)-4-hydroxy-3-methylbut-2-enyl-diphosphate synthase (flavodoxin) (EC 1.17.7.3). Genes: ispG (KPC_1139, A0A2U3MX27)
  (2E)-4-hydroxy-3-methylbut-2-enyl diphosphate + oxidized [flavodoxin] + H2O + 2 H(+) = 2-C-methyl-D-erythritol 2,4-cyclic diphosphate + reduced [flavodoxin] [RHEA:43604]
Step 6 of 6: 4-hydroxy-3-methylbut-2-enyl diphosphate reductase (EC 1.17.7.4). Genes: ispH (KPC_0846, A0A2U3MW58)
  isopentenyl diphosphate + 2 oxidized [2Fe-2S]-[ferredoxin] + H2O = (2E)-4-hydroxy-3-methylbut-2-enyl diphosphate + 2 reduced [2Fe-2S]-[ferredoxin] + 2 H(+) [RHEA:24488]
  dimethylallyl diphosphate + 2 oxidized [2Fe-2S]-[ferredoxin] + H2O = (2E)-4-hydroxy-3-methylbut-2-enyl diphosphate + 2 reduced [2Fe-2S]-[ferredoxin] + 2 H(+) [RHEA:24825]

Pathway: isopentenyl diphosphate biosynthesis via DXP pathway (isoprenoid biosynthesis) in Acinetobacter stercoris.
